Flp/Tad pili in Porifericola rhodea NBRC 107748

Genome GCF_030506305.1 (Bacteroidota); 1 of 12 orthologous groups present.

- TadD, Flp/Tad pilus assembly pilotin TadD, contains TPR repeats (COG5010): PZB74_RS00610 (WP_302239919.1, 260 aa), PZB74_RS03765 (WP_302240904.1, 398 aa), PZB74_RS09825 (WP_302242417.1, 465 aa), PZB74_RS15055 (WP_302237464.1, 1378 aa), PZB74_RS17135 (WP_302238346.1, 244 aa), PZB74_RS17830 (WP_302238521.1, 379 aa), PZB74_RS18635 (WP_302238676.1, 1019 aa)
Not found in this genome: CpaA (COG4960), CpaB (COG3745), CpaC (COG4964), CpaE (COG4963), CpaF (COG4962), Flp (COG3847), RcpB (COG6008), TadB (COG4965), TadC (COG2064), TadE (COG4961), TadF (COG6007)
